Regulon: Manes.05G039400 targets
Species: Manihot esculenta
Database: PlantRegMap
Method: promoter motif matches that lie in conserved elements or pass the FunTFBS conservation filter

Targets with a functional binding site (FunTFBS) (5):
Manes.05G192800 Manes.09G093200 Manes.13G143100 Manes.14G160200 Manes.17G043600

Targets with a motif in a conserved element (20):
Manes.01G008400, Manes.01G079300, Manes.03G206400, Manes.04G104400, Manes.05G110200, Manes.05G201500, Manes.06G175000, Manes.10G131600, Manes.11G038300, Manes.12G103600, Manes.12G119600, Manes.14G011100, Manes.14G125400, Manes.14G159900, Manes.15G020400, Manes.16G038700, Manes.16G064000, Manes.18G052500, Manes.18G067800, Manes.18G089900
